Regulon: Prupe.3G202000 targets
Species: Prunus persica
Database: PlantRegMap
Method: promoter motif matches that lie in conserved elements or pass the FunTFBS conservation filter

Targets with a functional binding site (FunTFBS) (3):
Prupe.3G144800, Prupe.3G285900, Prupe.6G260600

Targets with a motif in a conserved element (51):
Prupe.1G056700, Prupe.1G209400, Prupe.1G210500, Prupe.1G225600, Prupe.1G258800, Prupe.1G312500, Prupe.1G360700, Prupe.1G408500, Prupe.1G408600, Prupe.1G412300, Prupe.1G413700, Prupe.1G426600, Prupe.1G438100, Prupe.1G541500, Prupe.1G558900, Prupe.2G013300, Prupe.2G070000, Prupe.2G157000, Prupe.2G176400, Prupe.2G202300, Prupe.2G299700, Prupe.3G179100, Prupe.3G263000, Prupe.3G293200, Prupe.3G315200,
Prupe.4G026200, Prupe.4G062600, Prupe.4G164400, Prupe.4G171700, Prupe.4G271900, Prupe.5G006800, Prupe.5G038200, Prupe.5G043700, Prupe.5G069700, Prupe.5G086600, Prupe.5G120900, Prupe.5G143100, Prupe.5G163600, Prupe.6G032800, Prupe.6G034000, Prupe.6G095500, Prupe.6G102300, Prupe.6G250300, Prupe.6G271500, Prupe.6G338300, Prupe.6G341300, Prupe.7G135000, Prupe.7G138100, Prupe.7G213100, Prupe.8G264000,
Prupe.I005200
